Organism: Ectothiorhodospira haloalkaliphila. Proteins placed by automatic annotation (unreviewed entries).

Member: 3-deoxy-8-phosphooctulonate synthase (EC 2.5.1.55). Genes: kdsA (M911_05595, W8L499)
  D-arabinose 5-phosphate + phosphoenolpyruvate + H2O = 3-deoxy-alpha-D-manno-2-octulosonate-8-phosphate + phosphate [RHEA:14053]
Member: Kdo2-lipid IVA acyltransferase (EC 2.3.1.241). Genes: lpxL (M911_01720, W8KRE8)
  an alpha-Kdo-(2->4)-alpha-Kdo-(2->6)-lipid IVA + a fatty acyl-[ACP] = an alpha-Kdo-(2->4)-alpha-Kdo-(2->6)-(acyl)-lipid IVA + holo-[ACP] [RHEA:69396]

Pathway: lipopolysaccharide biosynthesis (bacterial outer membrane biogenesis) in Ectothiorhodospira haloalkaliphila.
